Inorganic Ion Transport and Metabolism in Geofilum rubicundum JCM 15548
Subsystem of EMBL GEMs Geofilum rubicundum JCM 15548, a genome-scale metabolic model of Geofilum rubicundum JCM 15548. It holds 22 reactions and 12 genes.
The model file names no subsystems; reactions are grouped by the subsystem or pathway that their identifiers have in BiGG, VMH, KEGG or MetaCyc, so a group may be only a fragment of its pathway.

1. Calcium / sodium antiporter (1:1)
   Calcium [cytosol] + Sodium [periplasm] ⇌ Sodium [cytosol] + Calcium [periplasm]
   Genes: WP_062122057.1

2. Chloride transport out via proton antiport (2:1) (periplasm)
   H+ [cytosol] + 2 Chloride [periplasm] → 2 Chloride [cytosol] + H+ [periplasm]
   Genes: WP_062127746.1

3. Copper transport in via permease (no H+)
   Cu2+ [periplasm] → Cu2+ [cytosol]
   Genes: WP_062124016.1

4. Iron (II) transport via ABC system (periplasm)
   ATP [cytosol] + H2O [cytosol] + Fe2+ [periplasm] → ADP [cytosol] + Fe2+ [cytosol] + H+ [cytosol] + Phosphate [cytosol]
   Genes: WP_062126558.1

5. Iron (+2) transport in via permease (no H+)
   Fe2+ [periplasm] → Fe2+ [cytosol]
   Genes: WP_062124016.1

6. Iron (III) transport via ABC system (periplasm to cytoplasm), EC 3.6.3.30
   ATP [cytosol] + H2O [cytosol] + Fe3+ [periplasm] → ADP [cytosol] + Fe3+ [cytosol] + H+ [cytosol] + Phosphate [cytosol]
   Genes: WP_062124665.1 and WP_062124669.1 and WP_083985068.1

7. Potassium transport out via proton antiport (periplasm)
   Potassium [cytosol] + H+ [periplasm] → H+ [cytosol] + Potassium [periplasm]
   Genes: WP_062125263.1

8. Magnesium (Mg+2) ABC transporter (ubtake, periplasm), EC 3.6.3.2
   ATP [cytosol] + H2O [cytosol] + Magnesium [periplasm] → ADP [cytosol] + H+ [cytosol] + Magnesium [cytosol] + Phosphate [cytosol]
   Genes: WP_062126184.1

9. Ammonia reversible transport (periplasm)
   Ammonium [periplasm] ⇌ Ammonium [cytosol]
   Genes: none (spontaneous)

10. Nickle (Ni+2) transport out via proton antiport (periplasm)
   Nickel [cytosol] + H+ [periplasm] → H+ [cytosol] + Nickel [periplasm]
   Genes: WP_062121988.1 or WP_062128984.1

11. Salmochelin S4 Fe III transport via ABC system periplasm
   ATP [cytosol] + H2O [cytosol] + Salmochelin-S4-Fe-III [periplasm] → ADP [cytosol] + H+ [cytosol] + Phosphate [cytosol] + Salmochelin-S4-Fe-III [cytosol]

12. Salmochelin S4 Fe III reduction Fe III unloading
   Reduced riboflavin + 2 Salmochelin-S4-Fe-III → 2 Fe2+ + 2 H+ + Riboflavin + 2 Salmochelin-S4  (cytosol)

13. Salmochelin S4 transport secretion periplasm
   H+ [periplasm] + Salmochelin-S4 [periplasm] → H+ [cytosol] + Salmochelin-S4 [extracellular space]

14. Sulfate transport in via proton symport (periplasm to cytoplasm)
   H+ [periplasm] + Sulfate [periplasm] → H+ [cytosol] + Sulfate [cytosol]
   Genes: WP_062122147.1

15. Cadmium (Cd+2) transport out via proton antiport (periplasm)
   Cadmium [cytosol] + H+ [periplasm] → H+ [cytosol] + Cadmium [periplasm]
   Genes: WP_062121988.1 or WP_062128984.1

16. Cadmium (+2) transport in via permease (no H+)
   Cadmium [periplasm] → Cadmium [cytosol]
   Genes: WP_062124016.1

17. Cobalt (Co+2) transport out via proton antiport (periplasm)
   Co2+ [cytosol] + H+ [periplasm] → H+ [cytosol] + Co2+ [periplasm]
   Genes: WP_062121988.1 or WP_062128984.1

18. Cobalt transport in via permease (no H+)
   Co2+ [periplasm] → Co2+ [cytosol]
   Genes: WP_062124016.1

19. Manganese (Mn+2) transport out via proton antiport (periplasm)
   Mn2+ [cytosol] + H+ [periplasm] → H+ [cytosol] + Mn2+ [periplasm]
   Genes: WP_062121988.1 or WP_062128984.1

20. Manganese transport in via permease (no H+)
   Mn2+ [periplasm] → Mn2+ [cytosol]
   Genes: WP_062124016.1

21. Zinc (Zn+2) transport out via proton antiport (periplasm)
   Zinc [cytosol] + H+ [periplasm] → H+ [cytosol] + Zinc [periplasm]
   Genes: WP_062121988.1 or WP_062128984.1

22. Zinc transport in via permease (no H+)
   Zinc [periplasm] → Zinc [cytosol]
   Genes: WP_062124016.1